Peroxisome - Actinobacillus suis ATCC 33415
KEGG pathway ass04146
Organism: Actinobacillus suis ATCC 33415 (Prokaryotes > Bacteria > other Gammaproteobacteria > Actinobacillus)
The steps and any description are KEGG's general ones. This genome's genes are matched to them by orthology.
Class: Cellular Processes > Transport and catabolism

[Genes]
  ASU1_05245: long-chain-fatty-acid--CoA ligase [K01897; EC 6.2.1.3]
  ASU1_07650: FAA1 protein [K01897; EC 6.2.1.3]
  nudC (ASU1_06820): NADH pyrophosphatase [K03426; EC 3.6.1.22]
  ASU1_03395: isocitrate dehydrogenase [K00031; EC 1.1.1.42]
  ASU1_01725: catalase [K03781; EC 1.11.1.6]
  ASU1_00020: superoxide dismutase [K04565; EC 1.15.1.1]
  ASU1_01300: superoxide dismutase [K04564; EC 1.15.1.1]
